DTTP biosynthesis in Sphingorhabdus pulchriflava

Class: Pyrimidine metabolism. Proteins placed by automatic annotation (unreviewed entries).

Member: thymidylate synthase (EC 2.1.1.45). Genes: thyA (DXH95_06225, A0A371BHB7)
  dUMP + (6R)-5,10-methylene-5,6,7,8-tetrahydrofolate = 7,8-dihydrofolate + dTMP [RHEA:12104]
